4-amino-2-methyl-5-diphosphomethylpyrimidine biosynthesis

Organism: Musa acuminata
Source: BananaCyc enzyme list, placed on PMN pathways by enzyme name (computationally predicted pathway/genome database)

Identifier: PWY-6890
Synonyms: HMP-PP biosynthesis
Pathway class: 4-amino-2-methyl-5-diphosphomethylpyrimidine biosynthesis
Part of: superpathway of thiamine diphosphate biosynthesis III (eukaryotes)
Linked pathways: 5-amino-1-(5-phospho-β-D-ribosyl)imidazole -> 5-Aminoimidazole Ribonucleotide Biosynthesis; 4-amino-2-methyl-5-(diphosphooxymethyl)pyrimidine -> thiamine diphosphate biosynthesis I (E. coli); 5-amino-1-(5-phospho-β-D-ribosyl)imidazole -> 5-aminoimidazole ribonucleotide biosynthesis I -> 5-aminoimidazole ribonucleotide biosynthesis II; 4-amino-2-methyl-5-(diphosphooxymethyl)pyrimidine -> thiamine diphosphate biosynthesis I (E. coli)
Evidence in the reference record: experimental

Summary (from the reference record of this pathway):
General Background Thiamin diphosphate, also known as vitamin B1, is known to play a fundamental role in energy metabolism. It is an essential cofactor for a variety of enzymes such as transketolase, pyruvate dehydrogenase, pyruvate decarboxylase, and α-ketoglutarate dehydrogenase [PMID 15326535]. Its discovery followed from the original early research on the anti-beriberi factor found in rice bran. Beriberi, a neurological disease, was particularly prevalent in Asia, where the refining of rice resulted in the removal of the thiamin-containing husk. Thiamin is synthesized de novo by microorganisms, plants and some lower eukaryotes (e.g. Plasmodium), but not by higher eukaryotes, which must obtain it through their diet. Thiamin biosynthesis is composed of the separate formation of the pyrimidine and thiazole moieties, which are subsequently coupled to form thiamine phosphate (see for example thiamine diphosphate biosynthesis II (Bacillus)). About This Pathway This pathway describes the synthesis of the pyrimidine moiety of thiamin. Starting with 5-amino-1-(5-phospho-β-D-ribosyl)imidazole, an intermdiate in purine biosynthesis, two enzymatic steps, catalyzed by ThiC and ThiD, produce 4-amino-2-methyl-5-(diphosphomethyl)pyrimidine. The first reaction is one of the most complicated rearrangement reactions known. The ThiC enzyme belongs to the radical SAM family, all members of which utilize S-adenosyl-L-methionine (SAM) to generate an 5'-deoxyadenosyl radical that in turn serves as an oxidant for a wide variety of enzymatic reactions [PMID 18953358]. The first stage of catalysis is the reduction of SAM to produce L-methionine and a 5-deoxyadenosyl radical, which is generated at the active site. The radical reacts directly with the substrate to catalyze a complex rearrangement reaction that includes two iterative hydrogen atom abstractions (which necessitates the regeneration of the radical following the first abstraction). C1' and C3' of the substrate, which are not inorporated into the product, are converted to formate and carbon monoxide, respectively [PMID 20886485]. The second enzyme, ThiD, is a simple kinase. It is a bifunctional enzyme, and can also phosphorylate 4-amino-2-methyl-5-pyrimidinemethanol, as a part of a thiamin salvage pathway (see thiamine salvage II) [PMID 14973012].

Reactions in order:
1. S-adenosyl-L-methionine + 5-amino-1-(5-phospho-β-D-ribosyl)imidazole => 4-amino-2-methyl-5-(phosphooxymethyl)pyrimidine + 5'-deoxyadenosine + L-methionine + formate + carbon monoxide + 3 H+ (EC 4.1.99.17; PYRIMSYN1-RXN)
   enzyme: phosphomethylpyrimidine synthase, encoded by MA06_G35590
2. 4-amino-2-methyl-5-(phosphooxymethyl)pyrimidine + ATP => 4-amino-2-methyl-5-(diphosphooxymethyl)pyrimidine + ADP (EC 2.7.4.7; PYRIMSYN3-RXN)
   no enzyme is linked to this step in the database

Genes (1): MA06_G35590
